D-glycero-D-manno-heptose 7-phosphate biosynthesis in Mycobacterium seoulense

Class: Carbohydrate biosynthesis. Proteins placed by automatic annotation (unreviewed entries).

Sub-pathway: D-glycero-alpha-D-manno-heptose 7-phosphate and D-glycero-beta-D-manno-heptose 7-phosphate from sedoheptulose 7-phosphate
Step 1 of 1: D-sedoheptulose-7-phosphate isomerase (EC 5.3.1.28). Genes: gmhA_2 (MSEO_28400, A0A7I7P0D0)
  2 D-sedoheptulose 7-phosphate = D-glycero-alpha-D-manno-heptose 7-phosphate + D-glycero-beta-D-manno-heptose 7-phosphate [RHEA:27489]
